Chorismate biosynthesis

Organism: Camelina sativa
Source: Plant Reactome R-CST-1119430; GO: chorismate biosynthetic process (GO:0009423)

Inferred computationally, by protein orthology, from the curated rice pathway; names of forms and residue numbers follow that pathway's proteins.

Parent pathway: Amino acid biosynthesis

Steps in order:

Reaction 1: 2-dehydro-3-deoxyphosphoheptonate aldolase
Inputs: D-erythrose-4-phosphate + H2O + PEP
Outputs: 3-deoxy-D-arabino-heptulosonate-7-phosphate + Pi
Location: plastid stroma
Catalyst: 3-deoxy-7-phosphoheptulonate synthase, 3-deoxy-7-phosphoheptulonate synthase activity (EC 2.5.1.54)
Where:
  PEP = phosphonatoenolpyruvate
  3-deoxy-D-arabino-heptulosonate-7-phosphate = 7-phospho-2-dehydro-3-deoxy-D-arabino-heptonic acid
  3-deoxy-7-phosphoheptulonate synthase = any of Homologues of phospho-2-dehydro-3-deoxyheptonate aldolase (LOC_OS03G27230.1), Homologues of phospho-2-dehydro-3-deoxyheptonate aldolase (LOC_OS08G37790.1)
  Homologues of phospho-2-dehydro-3-deoxyheptonate aldolase (LOC_OS03G27230.1) = any of LOC104756590, Csa03g026290, LOC104740946
  Homologues of phospho-2-dehydro-3-deoxyheptonate aldolase (LOC_OS08G37790.1) = any of Csa10g002790, LOC104729344, LOC104716804, LOC104721465, LOC104729908, Csa11g003120, Csa20g071520
Next: step 2

Reaction 2: 3-dehydroquinate synthase
Inputs: 3-deoxy-D-arabino-heptulosonate-7-phosphate
Outputs: 3DHQ + Pi
Location: plastid stroma
Catalyst: Homologues of 3-dehydroquinate synthase (LOC_OS09G36800.1), 3-dehydroquinate synthase activity (EC 4.2.3.4)
Where:
  3DHQ = 3-dehydroquinate
  Homologues of 3-dehydroquinate synthase (LOC_OS09G36800.1) = any of LOC104746196, LOC104727427, LOC104762961
Next: step 3

Reaction 3: 3-dehydroquinate dehydratase
Inputs: 3DHQ
Outputs: 3-dehydro-shikimate + H2O
Location: plastid stroma
Catalyst: Homologues of bifunctional 3-dehydroquinate dehydratase/shikimate dehydrogenase,chloroplast precursor (LOC_OS01G27750.1), 3-dehydroquinate dehydratase activity (EC 4.2.1.10)
Where:
  3-dehydro-shikimate = 3-dehydroshikimic acid
  Homologues of bifunctional 3-dehydroquinate dehydratase/shikimate dehydrogenase,chloroplast precursor (LOC_OS01G27750.1) = any of LOC104764325, LOC104722375
Next: step 4

Reaction 4: Shikimate 5-dehydrogenase
Inputs: 3-dehydro-shikimate + NADPH
Outputs: SKM + NADP+
Location: plastid stroma
Catalyst: Homologues of bifunctional 3-dehydroquinate dehydratase/shikimate dehydrogenase,chloroplast precursor (LOC_OS01G27750.1), shikimate 3-dehydrogenase (NADP+) activity (EC 1.1.1.25)
Where:
  SKM = shikimic acid
Next: step 5

Reaction 5: shikimate-kinase
Inputs: SKM + ATP
Outputs: SKMP + ADP
Location: plastid stroma
Catalyst: Shikimate kinase, shikimate kinase activity (EC 2.7.1.71)
Where:
  SKMP = 3-phosphoshikimic acid
  Shikimate kinase = any of Homologues of shikimate kinase (LOC_OS04G54800.1), Homologues of expressed protein//shikimate kinase (LOC_OS02G46220.1), Homologues of shikimate kinase (LOC_OS01G01302.1), Homologues of CS domain containing protein (LOC_OS10G42700.1)
  Homologues of shikimate kinase (LOC_OS04G54800.1) = any of Csa07g052070, Csa10g002300, Csa12g002400, Csa16g043720, LOC104713643, Csa11g002550
  Homologues of expressed protein//shikimate kinase (LOC_OS02G46220.1) = any of LOC104777304, LOC104741873
  Homologues of shikimate kinase (LOC_OS01G01302.1) = any of Csa04g013560, LOC104790329, LOC104710502
  Homologues of CS domain containing protein (LOC_OS10G42700.1) = any of LOC104781954, LOC104792309, Csa05g018770
Next: step 6

Reaction 6: 3-phosphoshikimate 1-carboxyvinyltransferase
Inputs: SKMP + PEP
Outputs: 5-enolpyruvyl-shikimate-3-phosphate + Pi
Location: plastid stroma
Catalyst: Homologues of 3-phosphoshikimate 1-carboxyvinyltransferase (LOC_OS06G04280.1), 3-phosphoshikimate 1-carboxyvinyltransferase activity (EC 2.5.1.19)
Where:
  5-enolpyruvyl-shikimate-3-phosphate = 5-O-(1-carboxyvinyl)-3-phosphoshikimic acid
  Homologues of 3-phosphoshikimate 1-carboxyvinyltransferase (LOC_OS06G04280.1) = any of LOC104784800, LOC104783088, LOC104793490
Next: step 7

Reaction 7: Chorismate synthase
Inputs: 5-enolpyruvyl-shikimate-3-phosphate + Pi
Outputs: CRSM
Location: plastid stroma
Catalyst: Homologues of chorismate synthase 2 (LOC_OS03G14990.1), chorismate synthase activity (EC 4.2.3.5)
Where:
  CRSM = chorismic acid
  Homologues of chorismate synthase 2 (LOC_OS03G14990.1) = any of Csa14g055210, LOC104777800, Csa17g080500

Genes (35): Csa03g026290, Csa04g013560, Csa05g018770, Csa07g052070, Csa10g002300, Csa10g002790, Csa11g002550, Csa11g003120, Csa12g002400, Csa14g055210, Csa16g043720, Csa17g080500, Csa20g071520, LOC104710502, LOC104713643, LOC104716804, LOC104721465, LOC104722375, LOC104727427, LOC104729344, LOC104729908, LOC104740946, LOC104741873, LOC104746196, LOC104756590, LOC104762961, LOC104764325, LOC104777304, LOC104777800, LOC104781954, LOC104783088, LOC104784800, LOC104790329, LOC104792309, LOC104793490